Organism: Amycolatopsis alba DSM 44262. Proteins placed by automatic annotation (unreviewed entries).

Sub-pathway: 2-amino-4-hydroxy-6-hydroxymethyl-7,8-dihydropteridine diphosphate from 7,8-dihydroneopterin triphosphate
Step 3 of 4: dihydroneopterin aldolase (EC 4.1.2.25). Genes: folB (CFP75_41230, A0A229R831)
  7,8-dihydroneopterin = 6-hydroxymethyl-7,8-dihydropterin + glycolaldehyde [RHEA:10540]
Step 4 of 4: 2-amino-4-hydroxy-6-hydroxymethyldihydropteridine diphosphokinase (EC 2.7.6.3). Genes: folK (CFP75_41225, A0A229R8L3)
  6-hydroxymethyl-7,8-dihydropterin + ATP = (7,8-dihydropterin-6-yl)methyl diphosphate + AMP + H(+) [RHEA:11412]

Sub-pathway: 7,8-dihydrofolate from 2-amino-4-hydroxy-6-hydroxymethyl-7,8-dihydropteridine diphosphate and 4-aminobenzoate
Step 1 of 2: dihydropteroate synthase (EC 2.5.1.15). Genes: folP (CFP75_41235, A0A229R8R0)
  (7,8-dihydropterin-6-yl)methyl diphosphate + 4-aminobenzoate = 7,8-dihydropteroate + diphosphate [RHEA:19949]

Pathway: tetrahydrofolate biosynthesis (cofactor biosynthesis) in Amycolatopsis alba DSM 44262.
